UDP-N-acetyl-alpha-D-glucosamine biosynthesis in Shewanella maritima

Class: Nucleotide-sugar biosynthesis. Proteins placed by automatic annotation (unreviewed entries).

Sub-pathway: UDP-N-acetyl-alpha-D-glucosamine from N-acetyl-alpha-D-glucosamine 1-phosphate
Step 1 of 1: UDP-N-acetylglucosamine diphosphorylase (EC 2.7.7.23); glucosamine-1-phosphate N-acetyltransferase (EC 2.3.1.157). Genes: glmU (EXU30_10215, A0A411PHE6)
  N-acetyl-alpha-D-glucosamine 1-phosphate + UTP + H(+) = UDP-N-acetyl-alpha-D-glucosamine + diphosphate [RHEA:13509]
  alpha-D-glucosamine 1-phosphate + acetyl-CoA = N-acetyl-alpha-D-glucosamine 1-phosphate + CoA + H(+) [RHEA:13725]
